# beta-Lactam resistance - Ephemeroptericola cinctiostellae
KEGG pathway hyf01501
Organism: Ephemeroptericola cinctiostellae (Prokaryotes > Bacteria > Betaproteobacteria > Ephemeroptericola)
The steps and any description are KEGG's general ones. This genome's genes are matched to them by orthology.
Class: Human Diseases > Drug resistance: antimicrobial

The beta-lactam antibiotics are the most widely used group of antibiotics, which exert their effect by interfering with the structural crosslinking of peptidoglycans in bacterial cell walls. Over the past decades, a rapid increase in the number of beta-lactam-resistant clinical isolates is observed. Bacterial resistance to beta-lactam antibiotics can be achieved by any of the following strategies: producing inactivating enzymes called beta-lactamases, altering the beta-lactam targets of penicillin-binding proteins (PBPs), reducing transport of beta-lactams into the periplasmic space via changes in porins, and using the mechanisms for exclusion of beta-lactams by way of efflux pumps. Resistance may result from intrinsic properties of organisms, through gene mutations, and through plasmid- and transposon-specified genes.

Interactions and regulation (reference wiring, genes placed by orthology):
Key: -> activation, -| inhibition, => induced expression, =| repressed expression, --- binding, -+- dissociation, ..> indirect effect, -/- lost interaction, ... state change.
beta-Lactam antibiotics -| mrcA; mrdA; penA; the complex of mdtC_1/mdtC_2/acrB + macA_1/cnrB/acrA + tolC group (tolC, oprM_1, tdeA, oprM_3)
beta-Lactam antibiotics -> DTO96_100699 [ampG] (indirect effect)
DTO96_100699 [ampG] -> nagZ (indirect effect)

Genes:
DTO96_100699: hypothetical protein [K08218]
nagZ (DTO96_102024): Beta-hexosaminidase [K01207; EC 3.2.1.52]
macA_1 (DTO96_100734): Macrolide export protein MacA [K03585]
cnrB (DTO96_101695): Nickel and cobalt resistance protein CnrB [K03585]
acrA (DTO96_101814): Multidrug efflux pump subunit AcrA [K03585]
mdtC_1 (DTO96_100735): Multidrug resistance protein MdtC [K18138]
mdtC_2 (DTO96_101696): Multidrug resistance protein MdtC [K18138]
acrB (DTO96_101813): Multidrug efflux pump subunit AcrB [K18138]
oprM_1 (DTO96_100401): Outer membrane protein OprM [K18139]
tdeA (DTO96_100956): Toxin and drug export protein A [K18139]
oprM_3 (DTO96_101812): Outer membrane protein OprM [K18139]
tolC (DTO96_100737): Outer membrane protein TolC [K12340]
mrcA (DTO96_102332): Penicillin-binding protein 1A [K05366; EC 2.4.99.28, 3.4.16.4]
mrdA (DTO96_102490): Peptidoglycan D,D-transpeptidase MrdA [K05515; EC 3.4.16.4]
penA (DTO96_100294): putative peptidoglycan D,D-transpeptidase PenA [K03587; EC 3.4.16.4]

Related pathways:
Peptidoglycan biosynthesis
